EMBL GEMs Rhodococcus kunmingensis DSM 45001: PHAs Metabolism
Organism: Rhodococcus kunmingensis DSM 45001
16 reactions and 3 genes.
The model file names no subsystems; reactions are grouped by the subsystem or pathway that their identifiers have in BiGG, VMH, KEGG or MetaCyc, so a group may be only a fragment of its pathway.

- (R)-3-Hydroxydodecanoyl-[acyl-carrier protein] + Coenzyme A <-> Acyl carrier protein + (R)-3-Hydroxydodecanoyl-CoA in the cytosol. 3 Hydroxyacyl ACPCoA Transacylase, no gene assigned.
- (R)-3-Hydroxydodecanoyl-CoA + Medium-chain length Polyhydroxyalkanoate growing. -> Coenzyme A + C12:0-Medium-chain length Polyhydroxyalkanoate. in the cytosol. PHAPC120, encoded by WP_068269076.1.
- Coenzyme A + C12:0-Medium-chain length Polyhydroxyalkanoate. -> (R)-3-Hydroxydodecanoyl-CoA + Medium-chain length Polyhydroxyalkanoate growing. in the cytosol. DPHAPC120, encoded by WP_084435847.1.
- 3-Oxododecanoyl-CoA + H+ + Nicotinamide adenine dinucleotide phosphate - reduced <-> Nicotinamide adenine dinucleotide phosphate + (R)-3-Hydroxydodecanoyl-CoA in the cytosol. R  Hydroxyacyl CoANADP oxidoreductase, encoded by WP_068269315.1.
- (R)-Hydroxydecanoyl-CoA + Medium-chain length Polyhydroxyalkanoate growing. -> Coenzyme A + C10:0-Medium-chain length Polyhydroxyalkanoate. in the cytosol. PHAPC100, encoded by WP_068269076.1.
- Coenzyme A + C10:0-Medium-chain length Polyhydroxyalkanoate. -> (R)-Hydroxydecanoyl-CoA + Medium-chain length Polyhydroxyalkanoate growing. in the cytosol. DPHAPC100, encoded by WP_084435847.1.
- (R)-Hydroxydodecanoyl-5-en-CoA + Medium-chain length Polyhydroxyalkanoate growing. -> Coenzyme A + C12:1-Medium-chain length Polyhydroxyalkanoate. in the cytosol. PHAPC121, encoded by WP_068269076.1.
- Coenzyme A + C12:1-Medium-chain length Polyhydroxyalkanoate. -> (R)-Hydroxydodecanoyl-5-en-CoA + Medium-chain length Polyhydroxyalkanoate growing. in the cytosol. DPHAPC121, encoded by WP_084435847.1.
- (R)-3-hydroxytetradecanoyl-coa + Medium-chain length Polyhydroxyalkanoate growing. -> Coenzyme A + C14:0-Medium-chain length Polyhydroxyalkanoate. in the cytosol. PHAPC140, encoded by WP_068269076.1.
- Coenzyme A + C14:0-Medium-chain length Polyhydroxyalkanoate. -> (R)-3-hydroxytetradecanoyl-coa + Medium-chain length Polyhydroxyalkanoate growing. in the cytosol. DPHAPC140, encoded by WP_084435847.1.
- (R)-3-hydroxy-cis-myristol-7-eoyl-CoA + Medium-chain length Polyhydroxyalkanoate growing. -> Coenzyme A + C14:1-Medium-chain length Polyhydroxyalkanoate. in the cytosol. PHAPC141, encoded by WP_068269076.1.
- Coenzyme A + C14:1-Medium-chain length Polyhydroxyalkanoate. -> (R)-3-hydroxy-cis-myristol-7-eoyl-CoA + Medium-chain length Polyhydroxyalkanoate growing. in the cytosol. DPHAPC141, encoded by WP_084435847.1.
- (R)-Hydroxyhexanoyl-CoA + Medium-chain length Polyhydroxyalkanoate growing. -> Coenzyme A + C6:0-Medium-chain length Polyhydroxyalkanoate in the cytosol. PHAPC60, encoded by WP_068269076.1.
- Coenzyme A + C6:0-Medium-chain length Polyhydroxyalkanoate -> (R)-Hydroxyhexanoyl-CoA + Medium-chain length Polyhydroxyalkanoate growing. in the cytosol. DPHAPC60, encoded by WP_084435847.1.
- (R)-Hydroxyoctanoyl-CoA + Medium-chain length Polyhydroxyalkanoate growing. -> Coenzyme A + C8:0-Medium-chain length Polyhydroxyalkanoate. in the cytosol. PHAPC80, encoded by WP_068269076.1.
- Coenzyme A + C8:0-Medium-chain length Polyhydroxyalkanoate. -> (R)-Hydroxyoctanoyl-CoA + Medium-chain length Polyhydroxyalkanoate growing. in the cytosol. DPHAPC80, encoded by WP_084435847.1.